# Ascorbate and aldarate metabolism - Ruania alkalisoli
KEGG pathway halt00053
Organism: Ruania alkalisoli (Prokaryotes > Bacteria > Actinomycetota > Ruania)
Derived from the reference map by orthology, which does not show that the pathway is active here.
Class: Metabolism > Carbohydrate metabolism

## Reactions
* UDP-glucose => UDP-glucuronate. UDP-glucose + H2O + 2 NAD+ <=> UDP-glucuronate + 2 NADH + 2 H+ (R00286, EC 1.1.1.22). Catalysed by UDPglucose 6-dehydrogenase: IM660_13910.
* L-Gulonate <=> L-Gulono-1,4-lactone. L-Gulono-1,4-lactone + H2O <=> L-Gulonate (R02933, EC 3.1.1.17). Catalysed by gluconolactonase: IM660_02725.
* L-Ribulose 5-phosphate <=> D-Xylulose 5-phosphate (R05850, EC 5.1.3.4). Catalysed by L-ribulose-5-phosphate 4-epimerase: IM660_16180, IM660_02305.
* L-Galactose => L-Galactono-1,4-lactone. L-Galactose + NAD+ <=> L-Galactono-1,4-lactone + NADH + H+ (R07675, EC 1.1.1.122). Catalysed by D-threo-aldose 1-dehydrogenase: IM660_18140, IM660_02065, IM660_07610.
* D-Glucuronolactone <=> D-Glucarate. D-Glucuronolactone + NAD+ + 2 H2O <=> D-Glucarate + NADH + H+ (R02957, EC 1.2.1.3). Catalysed by aldehyde dehydrogenase (NAD+): IM660_05595.
* D-Glucarate <=> 5-Dehydro-4-deoxy-D-glucarate. D-Glucarate <=> 5-Dehydro-4-deoxy-D-glucarate + H2O (R02752, EC 4.2.1.40). Catalysed by glucarate dehydratase: IM660_04960, IM660_05960, IM660_13575.
* 5-Dehydro-4-deoxy-D-glucarate <=> 2,5-Dioxopentanoate. 5-Dehydro-4-deoxy-D-glucarate <=> 2,5-Dioxopentanoate + H2O + CO2 (R02279, EC 4.2.1.41). Catalysed by 5-dehydro-4-deoxyglucarate dehydratase: kdgD (IM660_04950).
* 2,5-Dioxopentanoate <=> 2-Oxoglutarate. 2,5-Dioxopentanoate + NADP+ + H2O <=> 2-Oxoglutarate + NADPH + H+ (R00264, EC 1.2.1.26, 1.2.1.3). Catalysed by aldehyde dehydrogenase (NAD+): IM660_05595; 2,5-dioxopentanoate dehydrogenase: IM660_04945.
* D-Glucarate <=> 2-Dehydro-3-deoxy-D-glucarate. D-Glucarate <=> 2-Dehydro-3-deoxy-D-glucarate + H2O (R08056, EC 4.2.1.40). Catalysed by glucarate dehydratase: IM660_04960, IM660_05960, IM660_13575.
* D-Galacturonate => D-Galactaro-1,5-lactone. D-Galacturonate + NAD+ <=> D-Galactaro-1,5-lactone + NADH + H+ (R10841, EC 1.1.1.203). Catalysed by uronate dehydrogenase: IM660_04940.

## Compounds on the reference map, across all species
Pyruvate; 2-Oxoglutarate; UDP-glucose; Ascorbate; GDP-mannose; myo-Inositol; UDP-glucuronate; D-Glucuronate; D-Arabinose; D-Xylulose 5-phosphate; L-Arabinose; D-Galacturonate; 2,5-Dioxopentanoate; L-Arabinonate; D-Tagaturonate; UDP-D-galacturonate; 3-Dehydro-L-gulonate; D-Arabinono-1,4-lactone; 5-Dehydro-4-deoxy-D-glucarate; 2-Dehydro-3-deoxy-L-arabinonate; L-Gulonate; D-Glucarate; D-Arabinonate; D-Galactarate; L-Gulono-1,4-lactone; Monodehydroascorbate; L-Ribulose 5-phosphate; L-Arabinono-1,4-lactone; L-Galactono-1,4-lactone; 2-Hydroxy-3-oxopropanoate; Threonate; L-Galactose; GDP-L-galactose; D-Glucuronolactone; beta-D-Glucuronoside; 3-Dehydro-L-threonate; L-xylo-Hexulonolactone; L-Xylulose 5-phosphate; 2-Dehydro-3-deoxy-D-xylonate; 2-Dehydro-3-deoxy-D-glucarate; 1-Phospho-alpha-D-galacturonate; (4R,5S)-4,5,6-Trihydroxy-2,3-dioxohexanoate; D-Glucuronate 1-phosphate; L-Xylonate; L-Lyxonate; Dehydroascorbate; Dehydro-D-arabinono-1,4-lactone; 3-Dehydro-L-gulonate 6-phosphate; L-Gulose; L-Gulose 1-phosphate; GDP-L-gulose; beta-L-Galactose 1-phosphate; L-Galactonate; L-Ascorbate 6-phosphate; D-Galactaro-1,5-lactone; D-Galactaro-1,4-lactone; L-Galactono-1,5-lactone

## Related pathways
* Citrate cycle (TCA cycle); Pentose and glucuronate interconversions; Fructose and mannose metabolism; Amino sugar and nucleotide sugar metabolism; Glyoxylate and dicarboxylate metabolism
